A KEGG organism pathway
Organism: Comamonas serinivorans (Prokaryotes > Bacteria > Betaproteobacteria > Comamonas)
Projected from a reference pathway through KEGG orthologs, so not all of it need apply to this organism.

[Interactions and regulation (reference wiring, genes placed by orthology)]
* CCO03_00745 [MMAB] activates Cob(II)alamin by binding.
* Cobamide coenzyme activates CCO03_08200 [MUT].
* Cobamide coenzyme binds CCO03_08205 [MMAA].
* CCO03_08205 [MMAA] binds CCO03_08200 [MUT].

[Genes]
* CCO03_00745: ATP:cob(I)alamin adenosyltransferase [K00798; EC 2.5.1.17]
* CCO03_08205: methylmalonyl Co-A mutase-associated GTPase MeaB [K07588; EC 3.6.5.-]
* CCO03_08200: methylmalonyl-CoA mutase [K01847; EC 5.4.99.2]
* CCO03_04720: methionine synthase [K00548; EC 2.1.1.13]

The pathway described above: Cobalamin transport and metabolism - Comamonas serinivorans
KEGG pathway cser04980
Class: Organismal Systems > Digestive system
